Protein lipoylation via endogenous pathway in Billgrantia tianxiuensis

Class: Protein modification. Proteins placed by automatic annotation (unreviewed entries).

Sub-pathway: protein N(6)-(lipoyl)lysine from octanoyl-[acyl-carrier-protein]
Step 1 of 2: lipoyl(octanoyl) transferase (EC 2.3.1.181). Genes: lipB (EKK97_14550, A0A6I6SLT1)
  octanoyl-[ACP] + L-lysyl-[protein] = N(6)-octanoyl-L-lysyl-[protein] + holo-[ACP] + H(+) [RHEA:17665]
Step 2 of 2: lipoyl synthase (EC 2.8.1.8). Genes: lipA (EKK97_14545, A0A6I6SMW1)
  [[Fe-S] cluster scaffold protein carrying a second [4Fe-4S](2+) cluster] + N(6)-octanoyl-L-lysyl-[protein] + 2 oxidized [2Fe-2S]-[ferredoxin] + 2 S-adenosyl-L-methionine + 4 H(+) = [[Fe-S] cluster scaffold protein] + N(6)-[(R)-dihydrolipoyl]-L-lysyl-[protein] + 4 Fe(3+) + 2 hydrogen sulfide + 2 5'-deoxyadenosine + 2 L-methionine + 2 reduced [2Fe-2S]-[ferredoxin] [RHEA:16585]
